Hexose metabolism in Listeria welshimeri serovar 6b str. SLCC5334

Class: Carbohydrate metabolism. Proteins placed by automatic annotation (unreviewed entries).

Member: aldose 1-epimerase (EC 5.1.3.3). Genes: mro (lwe2424, A0ALG0)
  alpha-D-glucose = beta-D-glucose [RHEA:10264]
